Organism: Oryza sativa ssp. indica
Source: MapMan bin assignment (PLAZA 5.0)

Transcription factor protease (1):
OsR498G0611674900.01

Transcription factor protease (1):
OsR498G0101676600.01

Transcription factor (2):
OsR498G0510829200.01, OsR498G0714848100.01

Regulatory co-chaperone (2):
OsR498G0202814300.01, OsR498G0611475800.01

MapMan bin: Multi-process regulation > UPR (Unfolded Protein Response) signalling > S1P/S2P-bZIP17/28 pathway
Identifier: 27.11.2
Parent bin: Multi-process regulation > UPR (Unfolded Protein Response) signalling
Child terms with annotated genes: Multi-process regulation > UPR (Unfolded Protein Response) signalling > S1P/S2P-bZIP17/28 pathway > transcription factor protease (S1P) (1); Multi-process regulation > UPR (Unfolded Protein Response) signalling > S1P/S2P-bZIP17/28 pathway > transcription factor protease (S2P) (1); Multi-process regulation > UPR (Unfolded Protein Response) signalling > S1P/S2P-bZIP17/28 pathway > transcription factor (bZIP17/28) (2); Multi-process regulation > UPR (Unfolded Protein Response) signalling > S1P/S2P-bZIP17/28 pathway > regulatory co-chaperone (BAG7) (2)
